Glyoxylate cycle in Halomonas eurihalina

Class: Carbohydrate metabolism. Proteins placed by automatic annotation (unreviewed entries).

Sub-pathway: (S)-malate from isocitrate
Step 2 of 2: malate synthase (EC 2.3.3.9). Genes: glcB (FZZ93_12805, A0A5D9CYV4)
  glyoxylate + acetyl-CoA + H2O = (S)-malate + CoA + H(+) [RHEA:18181]
